tetrahydrofolate salvage from 5,10-methenyltetrahydrofolate

Organism: Beta vulgaris subsp. vulgaris
Source: SugarbeetCyc enzyme list, placed on PMN pathways by enzyme name (computationally predicted pathway/genome database)

Identifier: PWY-6613
Synonyms: folic acid salvage; folate salvage; THF salvage
Pathway class: Folate Biosynthesis
Linked pathways: 5,6,7,8-tetrahydrofolate -> folate polyglutamylation
Evidence in the reference record: experimental

Summary (from the reference record of this pathway):
General Background

Tetrahydrofolate (vitamin B9) and its derivatives, commonly termed folates, are essential cofactors that facilitate the transfer of one-carbon units from donor molecules into important biosynthetic pathways leading to methionine, purine, and pyrimidine biosynthesis. Folates also mediate the interconversion of serine and glycine, play a role in histidine catabolism [PMID 11001804], and in plants are also involved in photorespiration, amino acid metabolism and chloroplastic protein biosynthesis [PMID 11960743] [PMID 12644692].

Folates are abundant in green leaves, and folic acid was initially isolated from a large amount (four tons) of spinach leaves. The name folate is derived from the Latin folium (leaf) [PMID 3067148].

Folates are modified by the addition of glutamate moieties conjugated one to another via a series of γ-glutamyl links to form an oligo-γ-glutamyl tail. The polyglutamylated forms are usually preferred by the enzymes that use folates since the turnover rate of those compounds is markedly increased [PMID 9190084]. In addition, in eukaryotic cells the glutamylated forms of folate facilitate the retention of the vitamin within the cell and its subcellular compartments [PMID 1916088].

tetrahydropteroyl mono-L-glutamate (H4PteGlu1) is merely the parent structure of this large family of coenzymes. Members of the family differ in the oxidation state of the pteridine ring, the character of the one-carbon substituent at the N5 and N10 positions (see folate transformations I), and the number of conjugated glutamate residues (see folate polyglutamylation).

About This Pathway

While plants and many microorganisms can synthesize folate coenzymes by the de novo synthesis pathway (see superpathway of tetrahydrofolate biosynthesis), many of them are also capable of salvaging folate from different varieties, such as the 5,10-methenyl form, or the 5- or 10-formyl forms. This pathway describes the conversion of pre-existing 5,10-methylene-tetrahydrofolate and N10-formyl-tetrahydrofolate to tetrahydrofolate.

As vertebrates are not able to synthesize folate in vivo, they are absolutely dependent on nutritional sources, making folate a vitamin. Food folates exist mainly as the polyglutamylated forms N5-methyl-tetrahydrofolate and N10-formyl-tetrahydrofolate (formyl-H4PteGlun) [PMID 405403]. The polyglutamyl folates are first hydrolyzed to monoglutamate forms by γ-glutamyl hydrolase, and subsequently metabolized into N5-methyl-tetrahydropteroyl mono-L-glutamate. More about that process is found at the pathway glutamate removal from folates.

Insufficient supply of the vitamin in vertebrates leads to anemia in adults, and has been shown to cause neural tube malformation in human embryos [PMID 11744531]. In addition, folate defficiency has been linked to a number of other birth defects, several types of cancer, dementia, affective disorders, Down's syndrom, and serious conditions affecting pregnancy outcome (for a review, see [PMID 11001804]).

Reaction steps:
1. a 5,10-methenyltetrahydrofolate + H2O <=> an N10-formyltetrahydrofolate + H+ (EC 3.5.4.9; METHENYLTHFCYCLOHYDRO-RXN)
   enzyme: methenyltetrahydrofolate cyclohydrolase, encoded by BV7_173850_QIOI, BV1_005850_TOEJ, BV_001570_YTMP, BV2_045600_MWHI
2. an N10-formyltetrahydrofolate + N1-(5-phospho-β-D-ribosyl)glycinamide => a tetrahydrofolate + N2-formyl-N1-(5-phospho-β-D-ribosyl)glycinamide + H+ (EC 2.1.2.2; GART-RXN)
   enzyme: phosphoribosylglycinamide formyltransferase, encoded by BV5_113340_JFSO

Genes (5): BV7_173850_QIOI, BV1_005850_TOEJ, BV_001570_YTMP, BV2_045600_MWHI, BV5_113340_JFSO
